Carbon fixation in photosynthetic organisms - Streptomyces rutgersensis
KEGG pathway srug00710
Organism: Streptomyces rutgersensis (Prokaryotes > Bacteria > Actinomycetota > Streptomyces)
Genes are placed on KEGG's reference pathway by orthology. The organism may not use every step.
Class: Metabolism > Energy metabolism

CAM (Crassulacean acid metabolism), dark (module M00168, complete in this genome):
(1) Phosphoenolpyruvate + CO2 => Oxaloacetate. Orthophosphate + Oxaloacetate <=> H2O + Phosphoenolpyruvate + CO2 (R00345, EC 4.1.1.31). Catalysed by phosphoenolpyruvate carboxylase: F0345_17935.
(2) Oxaloacetate => (S)-Malate. (S)-Malate + NAD+ <=> Oxaloacetate + NADH + H+ (R00342, EC 1.1.1.37). Catalysed by malate dehydrogenase: F0345_10150.

Reductive pentose phosphate cycle (Calvin cycle) (module M00165, partly present):
(1) CO2 + D-Ribulose 1,5-bisphosphate => 3-Phospho-D-glycerate. Reaction R00024. No gene is listed for this step.
(2) 3-Phospho-D-glycerate => 3-Phospho-D-glyceroyl phosphate. ATP + 3-Phospho-D-glycerate <=> ADP + 3-Phospho-D-glyceroyl phosphate (R01512, EC 2.7.2.3). Catalysed by phosphoglycerate kinase: pgk (F0345_05510).
(3) 3-Phospho-D-glyceroyl phosphate => D-Glyceraldehyde 3-phosphate. D-Glyceraldehyde 3-phosphate + Orthophosphate + NAD+ <=> 3-Phospho-D-glyceroyl phosphate + NADH + H+ (R01061, EC 1.2.1.12). Catalysed by glyceraldehyde 3-phosphate dehydrogenase (phosphorylating): gap (F0345_05515), gap (F0345_10590), F0345_23200.
(4) D-Glyceraldehyde 3-phosphate <=> Glycerone phosphate (R01015, EC 5.3.1.1). Catalysed by triosephosphate isomerase (TIM): F0345_05505.
(5) D-Glyceraldehyde 3-phosphate + Glycerone phosphate => D-Fructose 1,6-bisphosphate. D-Fructose 1,6-bisphosphate <=> Glycerone phosphate + D-Glyceraldehyde 3-phosphate (R01068, EC 4.1.2.13). Catalysed by fructose-bisphosphate aldolase, class II: fbaA (F0345_13295), F0345_16310.
(6) D-Fructose 1,6-bisphosphate => D-Fructose 6-phosphate. D-Fructose 1,6-bisphosphate + H2O <=> D-Fructose 6-phosphate + Orthophosphate (R00762, EC 3.1.3.11). Catalysed by fructose-1,6-bisphosphatase II: glpX (F0345_09150).
(7) D-Fructose 6-phosphate + D-Glyceraldehyde 3-phosphate <=> D-Erythrose 4-phosphate + D-Xylulose 5-phosphate (R01067, EC 2.2.1.1). Catalysed by transketolase: F0345_05465, F0345_25915.
(8) D-Erythrose 4-phosphate + Glycerone phosphate => Sedoheptulose 1,7-bisphosphate. Sedoheptulose 1,7-bisphosphate <=> Glycerone phosphate + D-Erythrose 4-phosphate (R01829, EC 4.1.2.13). Catalysed by fructose-bisphosphate aldolase, class II: fbaA, F0345_16310.
(9) From the product of step 7: D-Erythrose 4-phosphate + D-Fructose 6-phosphate => Sedoheptulose 7-phosphate + D-Glyceraldehyde 3-phosphate. Sedoheptulose 7-phosphate + D-Glyceraldehyde 3-phosphate <=> D-Erythrose 4-phosphate + D-Fructose 6-phosphate (R08575, EC 2.2.1.2). Catalysed by transaldolase: tal (F0345_05470).
(10) From the product of step 8: Sedoheptulose 1,7-bisphosphate => Sedoheptulose 7-phosphate. Reaction R01845. No gene is listed for this step.
(11) Sedoheptulose 7-phosphate + D-Glyceraldehyde 3-phosphate <=> D-Ribose 5-phosphate + D-Xylulose 5-phosphate (R01641, EC 2.2.1.1). Catalysed by transketolase: F0345_05465, F0345_25915.
(12) D-Ribose 5-phosphate <=> D-Ribulose 5-phosphate (R01056, EC 5.3.1.6). Catalysed by ribose 5-phosphate isomerase B: F0345_08330.
(13) From the product of step 11: D-Xylulose 5-phosphate => D-Ribulose 5-phosphate. D-Ribulose 5-phosphate <=> D-Xylulose 5-phosphate (R01529, EC 5.1.3.1). Catalysed by ribulose-phosphate 3-epimerase: rpe (F0345_03350).
(14) D-Ribulose 5-phosphate => D-Ribulose 1,5-bisphosphate. Reaction R01523. No gene is listed for this step.

Further reactions:
Pyruvate => Phosphoenolpyruvate. ATP + Pyruvate + Orthophosphate <=> AMP + Phosphoenolpyruvate + Diphosphate (R00206, EC 2.7.9.1). Catalysed by pyruvate, orthophosphate dikinase: F0345_07755.

Modules complete in this genome:
CAM (Crassulacean acid metabolism), dark (M00168)
